# Cytoskeleton organisation > microfilament network > actin organisation > regulator protein (WALLIN)

Organism: Actinidia chinensis
Source: MapMan bin assignment (PLAZA 5.0)

Genes assigned to this bin (1):
- Actinidia06472

Identifier: 20.2.3.3
Parent bin: Cytoskeleton organisation > microfilament network > actin organisation
